Organism: Natrinema longum. Proteins placed by automatic annotation (unreviewed entries).

Sub-pathway: isopentenyl diphosphate from (R)-mevalonate
Step 1 of 3: mevalonate kinase (EC 2.7.1.36). Genes: mvk (J0X27_14640, A0A8A2U8H1)
  (R)-mevalonate + ATP = (R)-5-phosphomevalonate + ADP + H(+) [RHEA:17065]

Pathway: isopentenyl diphosphate biosynthesis via mevalonate pathway (isoprenoid biosynthesis) in Natrinema longum.
